Organism: Trachymyrmex septentrionalis. Proteins placed by automatic annotation (unreviewed entries).

Other members. Genes: ALC56_04249 (A0A195FL07)

Pathway: L-kynurenine degradation (amino-acid degradation) in Trachymyrmex septentrionalis.
